Affected pathways in Duchenne muscular dystrophy
Rattus norvegicus pathway, WikiPathways WP5356
This pathway was inferred from Homo sapiens pathway WP5356.gpml (WP5356_r139788) with a 94.0% conversion rate.
Classified as: inflammatory macrophage; muscular disease pathway; muscular disease; alternatively activated macrophage; Duchenne muscular dystrophy; muscle cell; disease pathway; macrophage; altered calcium/calcium-mediated signaling pathway; mesenchymal stem cell

DMD (Duchenne Muscular Dystrophy) is a genetic disorder that primarily affects muscles in the body, causing progressive muscle weakness and wasting. It is caused by mutations in the DMD gene, which results in a deficiency or absence of the protein dystrophin, leading to muscle degeneration.

DMD is characterized by abnormal calcium levels resulting from dysfunction in the muscle cell membrane. This leads to the uncontrolled opening of the mitochondrial permeability transition pore (mPTP) which inhibits ATP synthesis and thus, drives the cell into apoptosis. This influx activates a cascade of harmful events, including increased production of reactive oxygen species (ROS) and activation of proteases that can damage the cell structure of muscle fibers. 
The lack of the dystrophin protein affects essential components for muscle contraction namely the Disassembled Dystrophin-associated glycoprotein complex (DAPC) which disturbs the normal contraction-relaxation process of the muscle in DMD. Sustained contractions occur due to the high calcium influx causing muscle stiffness and fibrosis, which are known characteristics of DMD. 

Indeed, fibrosis is commonly stimulated in dystrophic muscle cells as a result of the upregulation of several pro-fibrotic transcription factors such as SERPINE1, SCX and GL1. Hence, excessive amounts of collagen and fibronectin are produced, enhancing fibrosis. 

All these events cause chronic inflammation in the muscle cell, attracting pro-inflammatory cytokines, chemokines and other inflammatory mediators. The chronic inflammation in DMD can further perpetuate muscle degeneration, fibrosis, and impaired muscle function.

Acknowledgments: Bria Jackson, Amaia Alvarez van Schie, Otto Rämö, Tuneille Adelaar

Interactions (the order is not curated; it follows the arrows of the diagram):
1. Dmd => Dmd (catalysed by Dmd)
2. Dmd -| Dtna:Sntb1:Sgca:Sspn:Dmd:Dag1 complex (PMID 12787784)
3. Dmd stimulates Saraf
4. Dmd stimulates Membrane tear
5. Dmd stimulates SLN
6. Dtna:Sntb1:Sgca:Sspn:Dmd:Dag1 complex binds Saraf
7. Dtna:Sntb1:Sgca:Sspn:Dmd:Dag1 complex stimulates Ca²⁺ (PMID 11917091)
8. Saraf stimulates Ca²⁺
9. Ca²⁺ stimulates AABR07005775.1 (Atp2a1)
10. AABR07005775.1 (Atp2a1) -> Ca²⁺
11. Ca²⁺ stimulates Pla2g2a
12. Ca²⁺ stimulates Cybb
13. Ca²⁺ stimulates Capn3
14. Ca²⁺ stimulates (Mcu, Mcub)
15. Ca²⁺ modifies VDAC1:Tomm20:Sigmar1 complex
16. Pla2g2a stimulates [Digestion of cell membrane] (Digestion of cell membrane)
17. [Digestion of cell membrane] stimulates [Inflammatory pathways]
18. [Inflammatory pathways] -| [Muscular regeneration]
19. [Inflammatory pathways] stimulates [Autophagy]
20. [Muscular regeneration] stimulates [Fibrosis]
21. [Fibrosis] stimulates Muscle stiffness
22. [Autophagy] stimulates DAMPs
23. DAMPs stimulates cell
24. cell stimulates Il10
25. cell stimulates Tgfb1
26. Tgfb1 stimulates (Il1a, Il6, Tnf)
27. Tgfb1 -| Nos2
28. (Il1a, Il6, Tnf) stimulates Nos2
29. Nos2 binds L-Arginine
30. L-Arginine => NO
31. NO stimulates [Oxidative stress]
32. [Oxidative stress] stimulates [Necrosis]
33. [Oxidative stress] stimulates [Inflammatory pathways]
34. [Inflammatory pathways] stimulates [Fibrosis]
35. [Inflammatory pathways] stimulates Fibro-adipogenic progenitors
36. Fibro-adipogenic progenitors stimulates [Fibroblast differentiation]
37. [Fibroblast differentiation] stimulates [Fibrosis]
38. cell stimulates (Il1a, Il6, Tnf)
39. Cybb stimulates [Apoptosis]
40. [Apoptosis] stimulates Loss of mitochondria
41. [Apoptosis] stimulates DAMPs
42. Loss of mitochondria -| ATP
43. ATP stimulates [Necrosis]
44. [Necrosis] stimulates [Inflammatory pathways]
45. Capn3 stimulates [Proteasome degradation]
46. (Mcu, Mcub) stimulates [Ca²⁺]mito [mitochondria]
47. [Ca²⁺]mito [mitochondria] stimulates Casp9 [mitochondria]
48. [Ca²⁺]mito [mitochondria] -| [Unfolded protein response]
49. [Ca²⁺]mito [mitochondria] stimulates Ppif:VDAC1:Slc25a5 complex
50. Casp9 [mitochondria] stimulates [Apoptosis]
51. [Unfolded protein response] stimulates [Apoptosis]
52. Ppif:VDAC1:Slc25a5 complex -| ATP
53. Ppif:VDAC1:Slc25a5 complex => ROS
54. ROS stimulates [Oxidative stress]
55. ROS stimulates Lactate
56. [Oxidative stress] stimulates Nfkb1
57. Nfkb1 stimulates [Inflammatory pathway]
58. [Inflammatory pathway] stimulates (Prg3, Gp2)
59. [Inflammatory pathway] stimulates [Inflammatory response]
60. (Prg3, Gp2) stimulates [Fibrosis]
61. Lactate stimulates ROS (PMID 31506428)
62. VDAC1:Tomm20:Sigmar1 complex stimulates [Ca²⁺]mito [mitochondria]
63. VDAC1:Tomm20:Sigmar1 complex stimulates ROS [mitochondria]
64. VDAC1:Tomm20:Sigmar1 complex -| Hspa9 [mitochondria]
65. ROS [mitochondria] stimulates Ppif:VDAC1:Slc25a5 complex
66. Hspa9 [mitochondria] stimulates Ppif:VDAC1:Slc25a5 complex
67. Ca²⁺ modifies Tnni1
68. Tnni1 stimulates [Muscle contraction]
69. [Muscle contraction] stimulates Sustained muscle contraction
70. Sustained muscle contraction stimulates [Necrosis]
71. Sustained muscle contraction stimulates Muscle stiffness
72. Sustained muscle contraction stimulates [Inflammatory pathways]
73. Membrane tear => Loss of membrane integrity
74. Membrane tear stimulates Ca²⁺
75. Loss of membrane integrity -| [mTOR]
76. [mTOR] stimulates [Muscular regeneration]
77. SLN -| AABR07005775.1 (Atp2a1)
78. Ca²⁺ stimulates Pla2g4a
79. Ca²⁺ stimulates Capn3 (PMID 27621596, 26088163, 33897454)
80. Pla2g4a catalyses ROS
81. Pla2g4a stimulates [Phospholipid membrane digestion]
82. ROS stimulates [Autophagy]
83. [Phospholipid membrane digestion] stimulates Prostaglandins
84. [Phospholipid membrane digestion] stimulates Leukotrienes
85. [Phospholipid membrane digestion] stimulates Platelet-activating factor
86. Prostaglandins stimulates [Inflammatory pathways]
87. Leukotrienes stimulates [Inflammatory pathways]
88. Platelet-activating factor stimulates [Inflammatory pathways]
89. Capn3 stimulates [SOCE]
90. Capn3 -| NFKBIA (PMID 27621596)
91. NFKBIA -| Nfkb1 (PMID 27621596)
92. Nfkb1 stimulates [Inflammatory pathways] (PMID 27621596)
93. Stim1 stimulates Saraf
94. Stim1 stimulates Orai1
95. Orai1 stimulates Saraf
96. Tnf stimulates Nfkb1
97. Il6 stimulates Nfkb1
98. (Casq1, Trdn) binds Ca²⁺
99. (Casq1, Trdn) binds Ryr1
100. Ca²⁺ modifies (Itpr2, Itpr3, Itpr1)
101. (Itpr2, Itpr3, Itpr1) => [Ca²⁺]mito [mitochondria]
102. (Itpr2, Itpr3, Itpr1) -> Ca²⁺
103. (Itpr2, Itpr3, Itpr1) -| [Mitophagy]
104. (Itpr2, Itpr3, Itpr1) stimulates Ppif:VDAC1:Slc25a5 complex
105. Ca²⁺ stimulates CAMK2D
106. CAMK2D stimulates (Prkaa1, Prkaa2)
107. (Prkaa1, Prkaa2) -| [Muscular regeneration]
108. [Mitophagy] stimulates [Inflammatory pathway] (PMID 34357020)
109. (Cl⁻, H₂O₂) => HOCl (catalysed by Mpo [vesicle])
110. HOCl -> HOCl
111. HOCl stimulates [Oxidative stress]
112. Dmd stimulates Fkbp1a
113. Fkbp1a -| Ryr1
114. [Parkin pathway] stimulates [Mitophagy]
115. (Cacna1f, Cacna1s, Cacnb2, Cacnb1, Cacna2d1, Cacng1) stimulates Ryr1
116. Ang 2 stimulates ROS
117. Ang 2 stimulates Agtr1b
118. Agtr1b stimulates (Smad2, Smad3)
119. Agtr1b stimulates Nox4
120. Agtr1b stimulates [RAS-MAPK pathway]
121. (Smad2, Smad3) stimulates Smad4:Smad2:Smad3 complex
122. (Smad2, Smad3) stimulates [RAS-MAPK pathway]
123. Smad4:Smad2:Smad3 complex stimulates Fibro-adipogenic progenitors (PMID 31865646)
124. Smad4:Smad2:Smad3 complex stimulates Serpine1 [nucleus]
125. Smad4:Smad2:Smad3 complex stimulates Scx [nucleus]
126. Serpine1 [nucleus] -| Plau [nucleus]
127. Serpine1 [nucleus] stimulates (Fibronectin, Collagen)
128. Plau [nucleus] -| [Fibrosis]
129. (Fibronectin, Collagen) stimulates [Fibrosis]
130. Scx [nucleus] stimulates (Fibronectin, Collagen)
131. [RAS-MAPK pathway] stimulates (Mmp2, Mmp9)
132. (Mmp2, Mmp9) stimulates (Fibronectin, Collagen)
133. Nox4 stimulates ROS
134. ROS stimulates Tgfb1 (PMID 36278481)
135. Tgfb1 stimulates (Il6, Il1b, Tnf)
136. Tgfb1 stimulates Tgfbr2:Tgfbr1 complex
137. Tgfb1 -| [Inflammatory response]
138. Tgfb1 stimulates Fibroblast activation
139. Tgfb1 stimulates Ccn2
140. (Il6, Il1b, Tnf) stimulates [Inflammatory pathway]
141. Tgfbr2:Tgfbr1 complex stimulates (Smad2, Smad3)
142. Tgfbr2:Tgfbr1 complex stimulates [RAS-MAPK pathway]
143. Fibroblast activation stimulates (Fibronectin, Collagen)
144. Ccn2 stimulates Fibroblast activation
145. Gli1 [nucleus] stimulates Fibro-adipogenic progenitors
146. Gli1 [nucleus] stimulates (Fibronectin, Collagen)
147. Ca²⁺ => Ca²⁺
148. Ca²⁺ -> Ca²⁺
149. Na⁺ -> Na⁺
150. Spp1 stimulates Tgfb1
151. Fgg:Fgb:FGA complex stimulates Macrophage
152. Macrophage stimulates (Mmp2, Mmp9)
153. Macrophage stimulates Tgfb1

Also drawn, without a connecting line: (Trpc3, Trpc1, TRPC6); Elane [vesicle]; Sodium regulators

Genes and proteins (75): Casp9, VDAC1, Ppif, Itpr2, Ryr1, Itpr3, Cybb, Pla2g2a, Mmp2, Saraf, Tomm20, Gli1, Mcu, Itpr1, Dmd, Prg3, Atp2a1, Gp2, Tnni1, Capn3, Tgfb1, Mcub, Slc25a5, Mmp9, Sigmar1, Spp1, Hspa9, Tgfbr2, Tgfbr1, Smad4, Smad2, Smad3, Serpine1, Scx, Plau, Il6, Il1b, Nox4, Ccn2, Tnf, Agtr1b, Dtna, Sntb1, Sgca, Sspn, Dag1, Stim1, Orai1, Cacna1f, Cacna1s, Cacnb2, Cacnb1, Cacna2d1, Cacng1, Fkbp1a, Sln, Il1a, Il10, Nfkb1, Nfkbia, Pla2g4a, Trpc3, Trpc1, Trpc6, Casq1, Trdn, Camk2d, Prkaa1, Prkaa2, Elane, Nos2, Mpo, Fgg, Fgb, Fga

Metabolites: Lactate, [Ca²⁺]mito, Ca²⁺, ROS, ATP, Fibronectin, Collagen, Ang 2, Platelet-activating factor, Leukotrienes, Prostaglandins, Na⁺, Cl⁻, NO, H₂O₂, HOCl, L-Arginine

Linked pathways: Oxidative stress; Unfolded protein response; Fibroblast differentiation; Necrosis; Fibrosis; Apoptosis; Parkin pathway; Mitophagy; Proteasome degradation; Digestion of cell membrane; Muscle contraction; Inflammatory pathway; Inflammatory response; RAS-MAPK pathway; mTOR; Muscular regeneration; SOCE; Phospholipid membrane digestion; Inflammatory pathways; Autophagy
Diagram labels: Disassembled Dystrophin-associated glycoprotein complex (DAPC); Legend; Conversion; Inefficient myofiber repair; Stimulation; Muscle cell; Impaired muscle contraction; Modification; Inhibition; Catalysis; Inflammatory pathway; Sarcoplasmic reticulum; M2 macrophage; M1 macrophage; MAMs; Mitochondria; Neutrophil; mPTP; Mitochondrial dysfunction; L-type calcium channel (LTCC); Nucleus; Fibrinogen; Fibrosis pathway
Notes on components:
- Casp9: "Caspase 9" originally
- Ppif: "CyP-D" originally
- Pla2g2a: "Phospholipase A2" originally
- Tomm20: "TOM" originally
- Gli1: "GL1" originally
- Tnni1: "Troponin" originally
- Capn3: "Calpain-3" originally
- Sigmar1: "Sig-1R" originally
- Serpine1: Also known as plasminogen activator inhibitor-1 PAI-1
- Plau: Also known as Urokinase-type plasminogen inhibitor (uPA)
- Ang 2: "angiotensin 2 (Ang 2)" Peptide hormone; "Asp-Arg-Val-Tyr-Ile-His-Pro-Phe Angiotensin I is converted to angiotensin II (AII) through removal of two C-terminal residues by the enzyme angiotensin-converting enzyme (ACE), primarily through ACE within the lung (but also present in endothelial cells, kidney epithelial cells, and the brain). Angiotensin II acts on the central nervous system to increase vasopressin production, and also acts on venous and arterial smooth muscle to cause vasoconstriction. Angiotensin II also increases aldosterone secretion; it therefore acts as an endocrine, autocrine/paracrine, and intracrine hormone." Source: "https://en.wikipedia.org/wiki/Angiotensin#Angiotensin_II"
- Il6: In DMD, IL-6 is upregulated due to recurrent activation of the M1 macrophages by DAMPs. When upregulated for prolonged periods of time, the IL-6 will cause chronic inflammation and also reduce the population of the satellite cells that are needed for muscle regeneration.
- Dtna: "Dystrobrevin alpha" originally
- Sntb1: "Syntrophin beta-1" originally
- Sgca: "alpha sarcoglycan" originally
- Sspn: "Sarcospan" originally
- Dmd: "Dystrophin" originally
- Dag1: "Dystroglycan 1" originally
- Cacna1f: Voltage-dependent L-type calcium channel subunit alpha-1F
- Cacna1s: Voltage-dependent L-type calcium channel subunit alpha-1S
- Cacnb2: Voltage-dependent L-type calcium channel subunit beta-2
- Cacnb1: Voltage-dependent L-type calcium channel subunit beta-1. Only isoform 2 is present in skeletal muscles
- Cacna2d1: Voltage-dependent calcium channel subunit alpha-2/delta-1. Only isoform 1 is found in the skeletal muscles
- Cacng1: Voltage-dependent calcium channel subunit gamma-1
- Fkbp1a: "Calstabin-1" originally. Often, there is Ca²⁺ leakage from the RyRs in the SR, but this process is limited by calstabin-1. Calstabin-1 is a protein which has a high affinity for RyR, stimulated by the dystrophin. However, due to DMD mutations and thus reduction of dystrophin, the Calstabin-1 no longer binds with such a high affinity to the RyR, thus not blocking the calcium leakage
- SLN: "Sarcolipin" originally
- NFKBIA: "IκBα" in original source
- Capn3: "Calpain-3" in original source
- Leukotrienes: When leukocytes degrade phospholipid cell membranes, they also break down a type of phospholipid present called arachidonic acid. Break down of this arachidonic acid leads to the release of leukotrines, of which there are a wide variety. It is not yet known which exact leukotrine(s) play a role in the DMD pathophysiology, hence the use of the term "leukotrine" as a whole. Reference: Cuzzo B, Lappin SL. Physiology, Leukotrienes. [Updated 2022 Aug 22]. In: StatPearls [Internet]. Treasure Island (FL): StatPearls Publishing; 2022 Jan-. Available from: https://www.ncbi.nlm.nih.gov/books/NBK526114/
- Prostaglandins: Prostaglandins are released when phospholipid membranes are broken down. Although hundreds of prostaglandins exist which can influence the inflammatory pathways, no specific ones were highlighted with regards to the DMD pathophysiology
- Pla2g4a: "Phospholipase A2" in original source
- ROS: There are three primary reactive oxygen species (ROS) which are prevalent within the mitochondria, including the superoxide anions (O2-), the hydroxyl radicals (OH-) and the hydrogen peroxide (H₂O₂). These three, and possibly more, likely play a role in the DMD pathophysiology, however the exact type of ROS was not mentioned in the papers searched, thus the term ROS is used broadly here
- [Inflammatory pathways]: Although the immune response functions to heal cells and tissues after damage, often when there is chronic inflammation (as is the case in DMD), the immune cells and the cytokines they secrete end up having detrimental effects, such as promoting oxidative stress, autophagy and necrosis.
- Trpc3: Short transient receptor potential channel 3
- Trpc1: Short transient receptor potential channel 1
- TRPC6: Short transient receptor potential channel 6
- Sodium regulators: The increased permeability can also induce Na influx to the cells, allongside Ca influx. THe cells prioritize the efflux of Na, indusing further Ca influx
- Trdn: "Triadin" originally
- CAMK2D: "CaMK2" originally
- Elane: Neutrophil elastase (NE) is a type of serine protease which promotes the formation of neutrophil extracellular traps (NETs), which themselves function to trap invading microbes but also cuase tissue damage as collateral. Although possibly playing a role in the pathophysiology of DMD, it is not yet confirmed if NETs contribute to the muscle damage
- HOCl: Hypochlorous acid (HOCl) is a type of reactive oxygen species which is produced within neutrophils, and can enter the muscle tissue where it promotes oxidative stress
- Nos2: "iNOS" in original source
- Mpo: Myeloperoxidase (MPO) is a potent enzyme which catalyses the production of hypochlorous acid (HOCl) when hydrogen peroxide (H₂O₂) and chloride ions (Cl-) are present within the neutrophil.
Literature for components:
- Lactate: PMID 14617293
- Ryr1: PMID 34884796
- [Fibroblast differentiation]: PMID 31865646
- Cybb: PMID 33897454
- Pla2g2a: PMID 7633184
- Saraf: PMID 23426965
- Gli1: PMID 31865646
- Itpr1: PMID 33569379
- AABR07005775.1 (Atp2a1): PMID 33822956
- Tnni1: PMID 21130639
- Dmd: PMID 34681707
- Tgfb1: PMID 34680483, 31108916
- [Muscle contraction]: PMID 21130639
- [Inflammatory pathway]: PMID 24127541
- Spp1: PMID 31108916
- Serpine1: PMID 24877152, 15841310
- Scx: PMID 31108916
- Plau: PMID 24877152
- Ang 2: PMID 24877152
- [RAS-MAPK pathway]: PMID 24877152, 33396334
- Il6: PMID 34680483
- Il1b: PMID 34680483
- Smad2: PMID 24877152
- Smad3: PMID 24877152
- Nox4: PMID 36278481
- Ccn2: PMID 28413459
- Tnf: PMID 34680483
- Agtr1b: PMID 24877152
- Orai1: PMID 26088163, 27621596, 33897454
- [mTOR]: PMID 20826549
- [Muscular regeneration]: PMID 20826549, 34680483
- Dmd: PMID 33897454, NA
- Fkbp1a: PMID 26088163
- SLN: PMID 35044855
- Il1a: PMID 34680483
- Il10: PMID 34680483
- Nfkb1: PMID 27621596
- NFKBIA: PMID 27621596
- [SOCE]: PMID NA, 33897454
- Capn3: PMID 26088163, 27621596, 33897454
- [Phospholipid membrane digestion]: PMID 33897454
- Tgfb1: PMID 34680483
- Pla2g4a: PMID 33897454
- [Inflammatory pathways]: PMID 27621596, 33897454
- [Muscular regeneration]: PMID 34680483
- Nfkb1: PMID 26798425
- Sodium regulators: PMID 33897454
- Na⁺: PMID 33897454
- Ca²⁺: PMID 33897454
- [Fibrosis]: PMID 25103971
- Trdn: PMID 19451205
- CAMK2D: PMID 20826549, 33897454
- [Oxidative stress]: PMID 34680483
- [Necrosis]: PMID 34680483
- NO: PMID 34680483
- Elane: PMID 34680483
- HOCl: PMID 34680483
- Nos2: PMID 34680483
- Mpo: PMID 34680483
References:
- Dubinin MV et al. (2020) Transport of Ca(2+) and Ca(2+)-dependent permeability transition in heart mitochondria in the early stages of Duchenne muscular dystrophy. Biochim Biophys Acta Bioenerg. PMID 32569663
- Kasza KE et al. (2011) Dynamics and regulation of contractile actin-myosin networks in morphogenesis. Curr Opin Cell Biol. PMID 21130639
- Lindahl M et al. (1995) Phospholipase A2 activity in dystrophinopathies. Neuromuscul Disord. PMID 7633184
- Knollmann BC (2009) New roles of calsequestrin andtriadin in cardiac muscle. J Physiol. PMID 19451205
- Björn C Knollmann (2009) New roles of calsequestrin and triadin in cardiac muscle . PMID 19451205
- Burr AR et al. (2015) Genetic evidence in the mouse solidifies the calcium hypothesis of myofiber death in muscular dystrophy. Cell Death Differ. PMID 26088163
- Shkrob MA et al. (2012) Pathways Disturbed in Duchenne Muscular Dystrophy Doi: 10.2174/978160805437411201010104. PMID NA
- Kharraz Y et al. (2014) Understanding the process of fibrosis in Duchenne muscular dystrophy. Biomed Res Int. PMID 24877152
- Budzinska M et al. (2021) The role of mitochondria in Duchenne muscular dystrophy. J Physiol Pharmacol. PMID 34374652
- Hammers DW (2022) NOX4 inhibition promotes the remodeling of dystrophic muscle. JCI Insight. PMID 36278481
- Miyatake S et al. (2016) Anti-inflammatory drugs for Duchenne muscular dystrophy: focus on skeletal muscle-releasing factors. Drug Des Devel Ther. PMID 27621596
- Chen X et al. (2009) Role of matrix metalloproteinases in skeletal muscle: migration, differentiation, regeneration and fibrosis. Cell Adh Migr. PMID 19667757
- Shkrob MA et al. (2012) Pathways Disturbed in Duchenne Muscular Dystrophy 10.2174/978160805437411201010104. PMID NA
- Choi MH et al. (2016) Oxidative Stress-Mediated Skeletal Muscle Degeneration: Molecules, Mechanisms, and Therapies. Oxid Med Cell Longev. PMID 26798425
- Tulangekar A et al. (2021) Inflammation in Duchenne Muscular Dystrophy-Exploring the Role of Neutrophils in Muscle Damage and Regeneration. Biomedicines. PMID 34680483
- Song Y et al. (2017) Expression levels of TGF-β1 and CTGF are associated with the severity of Duchenne muscular dystrophy. Exp Ther Med. PMID 28413459
- Lacourpaille L et al. (2014) New insights on contraction efficiency in patients with Duchenne muscular dystrophy. J Appl Physiol (1985). PMID 25103971
- Reid AL et al. (2021) The Interplay of Mitophagy and Inflammation in Duchenne Muscular Dystrophy. Life (Basel). PMID 34357020
- Tauffenberger A et al. (2019) Lactate and pyruvate promote oxidative stress resistance through hormetic ROS signaling. Cell Death Dis. PMID 31506428
- Nagamine Y et al. (2005) Transcriptional and posttranscriptional regulation of the plasminogen activator system. Thromb Haemost. PMID 15841310
- Harr MW et al. (2010) Apoptosis and autophagy: decoding calcium signals that mediate life or death. Cold Spring Harb Perspect Biol. PMID 20826549
- Lugrin J et al. (2014) The role of oxidative stress during inflammatory processes. Biol Chem. PMID 24127541
- Angebault C et al. (2020) Metformin Reverses the Enhanced Myocardial SR/ER-Mitochondria Interaction and Impaired Complex I-Driven Respiration in Dystrophin-Deficient Mice. Front Cell Dev Biol. PMID 33569379
- Meyer P et al. (2021) Skeletal Ryanodine Receptors Are Involved in Impaired Myogenic Differentiation in Duchenne Muscular Dystrophy Patients. Int J Mol Sci. PMID 34884796
- Driscoll KE (1994) Macrophage inflammatory proteins: biology and role in pulmonary inflammation. Exp Lung Res. PMID 7882902
- Harisseh R et al. (2013) Involvement of TRPV2 and SOCE in calcium influx disorder in DMD primary human myotubes with a specific contribution of α1-syntrophin and PLC/PKC in SOCE regulation. Am J Physiol Cell Physiol. PMID 23426965
- Dalkilic I et al. (2003) Muscular dystrophies: genes to pathogenesis. Curr Opin Genet Dev. PMID 12787784
- Mareedu S et al. (2021) Abnormal Calcium Handling in Duchenne Muscular Dystrophy: Mechanisms and Potential Therapies. Front Physiol. PMID 33897454
- Rodriguez-Gonzalez M et al. (2020) Role of the Renin-Angiotensin-Aldosterone System in Dystrophin-Deficient Cardiomyopathy. Int J Mol Sci. PMID 33396334
- Zabłocka B et al. (2021) Disrupted Calcium Homeostasis in Duchenne Muscular Dystrophy: A Common Mechanism behind Diverse Consequences. Int J Mol Sci. PMID 34681707
- Moratal C et al. (2019) Control of Muscle Fibro-Adipogenic Progenitors by Myogenic Lineage is Altered in Aging and Duchenne Muscular Dystrophy. Cell Physiol Biochem. PMID 31865646
- Klingler W et al. (2012) The role of fibrosis in Duchenne muscular dystrophy. Acta Myol. PMID 23620650
- Nogami K et al. (2021) Pharmacological activation of SERCA ameliorates dystrophic phenotypes in dystrophin-deficient mdx mice. Hum Mol Genet. PMID 33822956
- Chambers PJ et al. (2022) Role of SERCA and sarcolipin in adaptive muscle remodeling. Am J Physiol Cell Physiol. PMID 35044855
- Ismaeel A et al. (2019) Role of Transforming Growth Factor-β in Skeletal Muscle Fibrosis: A Review. Int J Mol Sci. PMID 31108916
- Blake DJ et al. (2002) Function and genetics of dystrophin and dystrophin-related proteins in muscle. Physiol Rev. PMID 11917091
- Trabold O et al. (2003) Lactate and oxygen constitute a fundamental regulatory mechanism in wound healing. Wound Repair Regen. PMID 14617293
- Shkrob MA et al. (2012) Pathways Disturbed in Duchenne Muscular Dystrophy From Knowledge Networks to Biological Models. PMID NA